# Cellular respiration > oxidative phosphorylation > ATP synthase complex > membrane MF0 subcomplex > subunit d

Organism: Triticum dicoccoides
Source: MapMan bin assignment (PLAZA 5.0)

Genes assigned to this bin (2):
- TRIDC2BG045550
- LOC119355071 (ATP synthase subunit d, mitochondrial-like)

Identifier: 2.4.6.1.4
Parent bin: Cellular respiration > oxidative phosphorylation > ATP synthase complex > membrane MF0 subcomplex
